# Endocytosis - Oncorhynchus keta (chum salmon)
KEGG pathway oke04144
Organism: Oncorhynchus keta (chum salmon) (Eukaryotes > Animals > Fishes > other Teleostei)
Derived from the reference map by orthology, which does not show that the pathway is active here.
Class: Cellular Processes > Transport and catabolism

Interactions and regulation (reference wiring, genes placed by orthology)
- 118371655 [TGFBR1] group (118371655 [TGFBR1], 118371754 [TGFBR1], 118394719 [TGFBR1], 118402047 [TGFBR1], 118366880 [TGFBR2], 118386321 [TGFBR2], 118398317 [TGFBR2], 118399140 [TGFBR2]) phosphorylates smad3b/118392988 [SMAD2]/127927370 [SMAD3].
- The complex of sh3kbp1/118369943 [SH3KBP1] + sh3gl3b group (sh3gl3b, sh3glb1a, sh3glb2a, 127915554 [SH3GL], 127920688 [SH3GLB1], 118387351 [SH3GLB2], 118393050 [SH3GLB2]) + cbl group (cbl, cblb, 118386314 [CBL], 118390018 [CBL], 118391095 [CBL], 118367859 [CBLC], 118375780 [CBLC]) binds pdgfra group (pdgfra, fgfr3, igf1ra, 118361762 [EGFR], 118370654 [EGFR], 118394834 [EGFR], 118401938 [EGFR], 118380692 [PDGFRA], 118363645 [FGFR2], 118369377 [FGFR2], 118390046 [FGFR4], 118391122 [FGFR4], 118401242 [IGF1R]).
- The complex of epn1a/epn3a/127914240 [EPN] + eps15/118359130 [EPS15] binds pdgfra group.
- The complex of 118362995 [CLTA] group (118362995 [CLTA], 118395464 [CLTA], 118379388 [CLTB], 118371605 [CLTC], 118371991 [CLTC], 118390081 [CLTC], 118394079 [CLTC], 118397508 [CLTC], 118398526 [CLTC]) + ap2a1 group (ap2a1, ap2b1, 118358644 [AP2A], 118360063 [AP2A], 118393956 [AP2A], 118391100 [AP2B1]) binds ehd2b/ehd2a/118378554 [EHD2].
- cblb group (cbl, cblb, nedd4l, mdm2, traf6, 118386314 [CBL], 118390018 [CBL], 118391095 [CBL], 118367859 [CBLC], 118375780 [CBLC], 118362438 [NEDD4], 118378437 [NEDD4], 118381606 [MDM2], 118359949 [RNF41], 118360780 [RNF41], 118388711 [RNF41], 118400418 [RNF41], 118359813 [ITCH], 118360917 [ITCH], 118388944 [ITCH], 118399717 [ITCH], 118365578 [SMURF], 118365719 [SMURF], 118384193 [SMURF], 118389207 [SMURF], 127927951 [SMURF], 118361588 [WWP1]) ubiquitinates pdgfra group.
- The complex of grk1b group (grk1b, 118366745 [GRK1_7], 118377403 [GRK1_7], 118397324 [GRK1_7], 118401708 [GRK1_7], 127916639 [GRK1_7], 118379134 [ADRBK], 118385686 [ADRBK], 118373255 [GRK4_5_6], 118378501 [GRK4_5_6], 118385411 [GRK4_5_6], 118387404 [GRK4_5_6], 118391130 [GRK4_5_6], 118393463 [GRK4_5_6], 127929354 [GRK4_5_6]) + arrb1 group (arrb1, 118376321 [ARRB], 118383979 [ARRB], 118390144 [ARRB], 118391215 [ARRB]) phosphorylates cxcr2.
- 118360026 [SRC] group (118360026 [SRC], 118360730 [SRC], 118388924 [SRC], 118400618 [SRC]) phosphorylates cav1/118400968 [CAV1].
- ehd1b group (ehd1b, 118363260 [EHD1], 118381224 [EHD1], 118390373 [EHD1]) binds rab11fip5b group (rab11fip5b, rab11fip1b, 118362036 [RAB11FIP1_2_5], 118369513 [RAB11FIP1_2_5], 118393202 [RAB11FIP1_2_5]).
- rab11fip5b group binds rab11a group (rab11a, 118364428 [RAB11A], 118367471 [RAB11A], 118382800 [RAB11A], 127918233 [RAB11A], 118372490 [RAB11B], 118373930 [RAB11B], 118373932 [RAB11B], 118389046 [RAB11B], 118402274 [RAB11B]).
- 118361495 [CHMP5] binds vps4a group (vps4a, 118359163 [VPS4], 118390606 [VPS4], 118394743 [VPS4], 118396603 [VPS4], 118402030 [VPS4]).
- vps4a group binds vta1/118386915 [VTA1].
- 118358311 [CHMP7]/118393176 [CHMP7] binds chmp4ba group (chmp4ba, chmp4c, 118359691 [CHMP4A_B], 118361342 [CHMP4A_B], 118388916 [CHMP4A_B]).
- chmp4ba group binds pdcd6ip/118380286 [PDCD6IP].
- chmp1b group (chmp1b, 118391305 [CHMP1], 118396605 [CHMP1], 118401328 [CHMP1]) binds the complex of vps4a group + vta1/118386915 [VTA1] and 118366855 [CHMP2A] group (118366855 [CHMP2A], 118402686 [CHMP2A], 118371339 [CHMP2B], 118377265 [CHMP2B], 118382530 [CHMP2B]).
- mvb12ba/118358281 [FAM125] binds pdcd6ip/118380286 [PDCD6IP].

Genes
- 118373934: phosphatidylinositol 4-phosphate 5-kinase type-1 gamma-like isoform X1 [K00889; EC 2.7.1.68]
- 118376017: phosphatidylinositol 4-phosphate 5-kinase type-1 alpha-like isoform X1 [K00889; EC 2.7.1.68]
- 118377295: phosphatidylinositol 4-phosphate 5-kinase type-1 beta-like [K00889; EC 2.7.1.68]
- 118382603: phosphatidylinositol 4-phosphate 5-kinase type-1 gamma-like isoform X1 [K00889; EC 2.7.1.68]
- 118385335: phosphatidylinositol 4-phosphate 5-kinase type-1 beta-like isoform X1 [K00889; EC 2.7.1.68]
- 118387503: phosphatidylinositol 4-phosphate 5-kinase type-1 beta-like isoform X1 [K00889; EC 2.7.1.68]
- pip5k1ca (118389072): phosphatidylinositol 4-phosphate 5-kinase type-1 gamma isoform X1 [K00889; EC 2.7.1.68]
- 118393317: phosphatidylinositol 4-phosphate 5-kinase type-1 beta-like [K00889; EC 2.7.1.68]
- 118399086: phosphatidylinositol 4-phosphate 5-kinase type-1 alpha-like isoform X1 [K00889; EC 2.7.1.68]
- 118402502: phosphatidylinositol 4-phosphate 5-kinase type-1 gamma-like isoform X1 [K00889; EC 2.7.1.68]
- 127919192: LOW QUALITY PROTEIN: phosphatidylinositol 4-phosphate 5-kinase type-1 alpha-like [K00889; EC 2.7.1.68]
- 118366745: rhodopsin kinase GRK1-like [K00909; EC 2.7.11.14]
- 118377403: rhodopsin kinase grk7a-like [K00909; EC 2.7.11.14]
- grk1b (118389732): LOW QUALITY PROTEIN: rhodopsin kinase GRK1b [K00909; EC 2.7.11.14]
- 118397324: rhodopsin kinase grk7a-like [K00909; EC 2.7.11.14]
- 118401708: rhodopsin kinase grk7a-like [K00909; EC 2.7.11.14]
- 127916639: rhodopsin kinase GRK1-like [K00909; EC 2.7.11.14]
- 118379134: beta-adrenergic receptor kinase 2 [K00910; EC 2.7.11.15]
- 118385686: LOW QUALITY PROTEIN: beta-adrenergic receptor kinase 2-like [K00910; EC 2.7.11.15]
- 118361692: phospholipase D1-like [K01115; EC 3.1.4.4]
- 118377686: phospholipase D1-like isoform X1 [K01115; EC 3.1.4.4]
- 118380336: phospholipase D1-like [K01115; EC 3.1.4.4]
- 118390166: phospholipase D2-like [K01115; EC 3.1.4.4]
- 118391232: phospholipase D2-like [K01115; EC 3.1.4.4]
- 118373066: dynamin-1 isoform X1 [K01528; EC 3.6.5.5]
- 118376368: dynamin-3-like [K01528; EC 3.6.5.5]
- 118384865: dynamin-1-like isoform X1 [K01528; EC 3.6.5.5]
- 118391989: dynamin-3-like isoform X1 [K01528; EC 3.6.5.5]
- 118394850: dynamin-3-like isoform X1 [K01528; EC 3.6.5.5]
- 118370933: GTPase HRas [K02833]
- 118395741: GTPase HRas [K02833]
- traf6 (118381203): TNF receptor-associated factor 6 [K03175; EC 2.3.2.27]
- 118359484: heat shock cognate 70 kDa protein-like isoform X1 [K03283]
- 118365263: LOW QUALITY PROTEIN: heat shock 70 kDa protein [K03283]
- 118370457: heat shock 70 kDa protein-like [K03283]
- hsc70 (118373839): heat shock cognate 71 kDa protein [K03283]
- 118376275: heat shock 70 kDa protein [K03283]
- hspa1b (118380972): heat shock 70 kDa protein-like [K03283]
- 118389953: heat shock cognate 70 kDa protein [K03283]
- 118390988: heat shock cognate 70 kDa protein-like [K03283]
- 118397471: heat shock cognate 70 kDa protein-like [K03283]
- 127914483: heat shock 70 kDa protein [K03283]
- 118361156: partitioning defective 3 homolog isoform X1 [K04237]
- pard3ab (118394593): par-3 family cell polarity regulator alpha, b isoform X1 [K04237]
- 118402172: LOW QUALITY PROTEIN: partitioning defective 3 homolog [K04237]
- 118361762: melanoma receptor tyrosine-protein kinase-like isoform X1 [K04361; EC 2.7.10.1]
- 118370654: melanoma receptor tyrosine-protein kinase-like [K04361; EC 2.7.10.1]
- 118394834: epidermal growth factor receptor-like isoform X1 [K04361; EC 2.7.10.1]
- 118401938: epidermal growth factor receptor-like [K04361; EC 2.7.10.1]
- pdgfra (118358652): platelet-derived growth factor receptor alpha [K04363; EC 2.7.10.1]
- 118380692: platelet-derived growth factor receptor alpha-like [K04363; EC 2.7.10.1]
- 118366880: TGF-beta receptor type-2 isoform X1 [K04388; EC 2.7.11.30]
- 118386321: TGF-beta receptor type-2-like isoform X1 [K04388; EC 2.7.11.30]
- 118398317: TGF-beta receptor type-2-like [K04388; EC 2.7.11.30]
- 118399140: TGF-beta receptor type-2-like isoform X1 [K04388; EC 2.7.11.30]
- 118359862: cell division control protein 42 homolog isoform X1 [K04393]
- 118360867: cell division control protein 42 homolog isoform X1 [K04393]
- 118367889: cell division control protein 42 homolog [K04393]
- 118374223: cell division control protein 42 homolog [K04393]
- 118388502: cell division control protein 42 homolog isoform X2 [K04393]
- 118398211: cell division control protein 42 homolog [K04393]
- 118399284: cell division control protein 42 homolog [K04393]
- 118400245: cell division control protein 42 homolog isoform X2 [K04393]
- 118376321: arrestin red cell-like isoform X1 [K04439]
- arrb1 (118381477): beta-arrestin-1 isoform X1 [K04439]
- 118383979: arrestin red cell-like [K04439]
- 118390144: arrestin red cell [K04439]
- 118391215: arrestin red cell isoform X1 [K04439]
- 118392988: mothers against decapentaplegic homolog 2 isoform X1 [K04500]
- 118359710: rho-related GTP-binding protein RhoA-B-like [K04513]
- 118359752: rho-related GTP-binding protein RhoA-C isoform X1 [K04513]
- 118360978: rho-related GTP-binding protein RhoA-C-like [K04513]
- rhoab (118361306): rho-related GTP-binding protein RhoA-B [K04513]
- 118381085: rho-related GTP-binding protein RhoA-A-like [K04513]
- 118381086: rho-related GTP-binding protein RhoA-A-like [K04513]
- 118388872: transforming protein RhoA-like isoform X1 [K04513]
- 118399973: rho-related GTP-binding protein RhoA-D [K04513]
- 118362995: clathrin light chain A-like isoform X1 [K04644]
- 118395464: clathrin light chain A-like isoform X1 [K04644]
- 118379388: clathrin light chain B-like isoform X1 [K04645]
- 118371605: clathrin heavy chain 1 [K04646]
- 118371991: clathrin heavy chain 1 [K04646]
- 118390081: clathrin heavy chain 1 isoform X1 [K04646]
- 118394079: clathrin heavy chain 2 [K04646]
- 118397508: clathrin heavy chain 1-like isoform X1 [K04646]
- 118398526: clathrin heavy chain 1-like isoform X1 [K04646]
- 118371655: TGF-beta receptor type-1-like isoform X1 [K04674; EC 2.7.11.30]
- 118371754: TGF-beta receptor type-1 isoform X1 [K04674; EC 2.7.11.30]
- 118394719: TGF-beta receptor type-1 isoform X1 [K04674; EC 2.7.11.30]
- 118402047: TGF-beta receptor type-1-like isoform X1 [K04674; EC 2.7.11.30]
- 118365578: E3 ubiquitin-protein ligase SMURF2 [K04678; EC 2.3.2.26]
- 118365719: E3 ubiquitin-protein ligase SMURF2-like isoform X1 [K04678; EC 2.3.2.26]
- 118384193: E3 ubiquitin-protein ligase SMURF2-like [K04678; EC 2.3.2.26]
- 118389207: E3 ubiquitin-protein ligase SMURF2-like isoform X5 [K04678; EC 2.3.2.26]
- 127927951: LOW QUALITY PROTEIN: E3 ubiquitin-protein ligase SMURF1-like [K04678; EC 2.3.2.26]
- 118373090: zinc finger FYVE domain-containing protein 16-like isoform X1 [K04679]
- 118376095: zinc finger FYVE domain-containing protein 9-like isoform X1 [K04679]
- 118379969: LOW QUALITY PROTEIN: zinc finger FYVE domain-containing protein 9-like [K04679]
- 118387366: zinc finger FYVE domain-containing protein 16-like isoform X1 [K04679]
- 118390187: zinc finger FYVE domain-containing protein 9-like isoform X1 [K04679]
- 118401537: zinc finger FYVE domain-containing protein 9 isoform X1 [K04679]
- 118386314: E3 ubiquitin-protein ligase CBL-like [K04707; EC 2.3.2.27]
- 118390018: E3 ubiquitin-protein ligase CBL-like isoform X1 [K04707; EC 2.3.2.27]
- 118391095: E3 ubiquitin-protein ligase CBL-like isoform X1 [K04707; EC 2.3.2.27]
- cbl (118396807): E3 ubiquitin-protein ligase CBL [K04707; EC 2.3.2.27]
- cxcr2 (118386488): C-X-C chemokine receptor type 1 [K05050]
- igf1ra (118396693): insulin-like growth factor 1a receptor [K05087; EC 2.7.10.1]
- 118401242: insulin-like growth factor 1 receptor [K05087; EC 2.7.10.1]
- 118363645: fibroblast growth factor receptor 2-like isoform X1 [K05093; EC 2.7.10.1]
- 118369377: fibroblast growth factor receptor 2-like isoform X1 [K05093; EC 2.7.10.1]
- fgfr3 (118369015): LOW QUALITY PROTEIN: fibroblast growth factor receptor 3 [K05094; EC 2.7.10.1]
- 118390046: fibroblast growth factor receptor 4-like [K05095; EC 2.7.10.1]
- 118391122: fibroblast growth factor receptor 4 [K05095; EC 2.7.10.1]
- 118359813: E3 ubiquitin-protein ligase Itchy-like isoform X1 [K05632; EC 2.3.2.26]
- 118360917: E3 ubiquitin-protein ligase Itchy-like isoform X2 [K05632; EC 2.3.2.26]
- 118388944: E3 ubiquitin-protein ligase Itchy-like isoform X1 [K05632; EC 2.3.2.26]
- 118399717: E3 ubiquitin-protein ligase Itchy-like isoform X1 [K05632; EC 2.3.2.26]
- 118361588: NEDD4-like E3 ubiquitin-protein ligase WWP1 [K05633; EC 2.3.2.26]
- 118360026: proto-oncogene tyrosine-protein kinase Src-like isoform X1 [K05704; EC 2.7.10.2]
- 118360730: proto-oncogene tyrosine-protein kinase Src isoform X1 [K05704; EC 2.7.10.2]
- 118388924: proto-oncogene tyrosine-protein kinase Src-like isoform X1 [K05704; EC 2.7.10.2]
- 118400618: proto-oncogene tyrosine-protein kinase Src-like isoform X1 [K05704; EC 2.7.10.2]
- git1 (118396365): G protein-coupled receptor kinase interactor 1 [K05737]
- 118397246: G protein-coupled receptor kinase interactor 1 [K05737]
- 118385551: actin-related protein 2/3 complex subunit 5-like protein [K05754]
- 118387321: actin-related protein 2/3 complex subunit 5-like protein [K05754]
- arpc5b (118393985): actin-related protein 2/3 complex subunit 5b isoform X1 [K05754]
- 118394536: actin-related protein 2/3 complex subunit 5-like [K05754]
- 118402250: actin-related protein 2/3 complex subunit 5-like [K05754]
- 118388409: actin-related protein 2/3 complex subunit 4-like [K05755]
- arpc4 (118388592): actin-related protein 2/3 complex subunit 4 [K05755]
- 118400145: actin-related protein 2/3 complex subunit 4-like [K05755]
- 118400318: actin-related protein 2/3 complex subunit 4 [K05755]
- 118385518: actin-related protein 2/3 complex subunit 3-B-like [K05756]
- 118387478: actin-related protein 2/3 complex subunit 3-B [K05756]
- 127917895: actin-related protein 2/3 complex subunit 1A-like [K05757]
- 127917896: actin-related protein 2/3 complex subunit 1B-A-like [K05757]
- 127925915: LOW QUALITY PROTEIN: actin-related protein 2/3 complex subunit 1A-like [K05757]
- zgc:86896 (127930272): actin-related protein 2/3 complex subunit 1A-A [K05757]
- 118377008: actin-related protein 2/3 complex subunit 2-B [K05758]
- 118378617: actin-related protein 2/3 complex subunit 2-B [K05758]
- 118376406: protein kinase C iota type-like isoform X1 [K06069; EC 2.7.11.13]
- prkci (118394952): protein kinase C iota type [K06069; EC 2.7.11.13]
- 118359537: partitioning defective 6 homolog beta-like [K06093]
- 118399450: partitioning defective 6 homolog gamma-like [K06093]
- cav1 (118370725): caveolin 1 [K06278]
- 118400968: caveolin 1 [K06278]
- tfr1b (118371246): transferrin receptor 1b [K06503]
- 118382477: transferrin receptor protein 1-like [K06503]
- 118394405: transferrin receptor protein 1 [K06503]
- igf2r (118386887): cation-independent mannose-6-phosphate receptor [K06564]
- 118398668: cation-independent mannose-6-phosphate receptor-like [K06564]
- mdm2 (118381249): E3 ubiquitin-protein ligase Mdm2 isoform X1 [K06643; EC 2.3.2.27]
- 118381606: E3 ubiquitin-protein ligase Mdm2-like [K06643; EC 2.3.2.27]
- 118394525: class I histocompatibility antigen, F10 alpha chain-like isoform X3 [K06751]
- 118398176: class I histocompatibility antigen, F10 alpha chain-like [K06751]
- 118399302: class I histocompatibility antigen, F10 alpha chain [K06751]
- rab35b (118358226): ras-related protein Rab-35b [K07876]
- 118358937: ras-related protein Rab-35-like isoform X1 [K07876]
- 118384286: ras-related protein Rab-35-like [K07876]
- 118393123: ras-related protein Rab-35-like [K07876]
- 118371005: ras-related protein Rab-4A-like [K07879]
- 118402852: ras-related protein Rab-4A [K07879]
- 118364387: ras-related protein Rab-5A-like [K07887]
- 118367439: ras-related protein Rab-5A [K07887]
- 118372221: ras-related protein Rab-5A [K07887]
- 118366954: ras-related protein Rab-5B [K07888]
- 118386365: ras-related protein Rab-5B-like [K07888]
- 118400392: ras-related protein Rab-5B-like [K07888]
- 118364587: ras-related protein Rab-5C isoform X1 [K07889]
- 118365265: ras-related protein Rab-5C-like [K07889]
- 118372173: ras-related protein Rab-5C-like [K07889]
- 118378275: ras-related protein Rab-31-like [K07891]
- 118400622: ras-related protein Rab-22A [K07891]
- 127910873: ras-related protein Rab-31-like [K07891]
- 118358322: ras-related protein Rab-7a-like isoform X1 [K07897; EC 3.6.5.2]
- 118374926: ras-related protein rab7-like [K07897; EC 3.6.5.2]
- zgc:100918 (118385443): ras-related protein rab7-like [K07897; EC 3.6.5.2]
- 118388412: ras-related protein rab7 [K07897; EC 3.6.5.2]
- 118388589: ras-related protein rab7-like [K07897; EC 3.6.5.2]
- rab7a (118400150): ras-related protein Rab-7a [K07897; EC 3.6.5.2]
- 118400317: ras-related protein rab7-like [K07897; EC 3.6.5.2]
- 118375117: ras-related protein Rab-8A-like [K07901]
- 118388881: ras-related protein Rab-8A isoform X1 [K07901]
- 118401751: ras-related protein Rab-8A-like [K07901]
- rab10 (118377244): ras-related protein Rab-10 [K07903]
- 118397922: ras-related protein Rab-10 [K07903]
- 118364428: ras-related protein Rab-11A-like [K07904]
- 118367471: ras-related protein Rab-11A-like [K07904]
- rab11a (118380785): ras-related protein Rab-11A [K07904]
- 118382800: ras-related protein Rab-11A [K07904]
- 127918233: ras-related protein Rab-11A-like [K07904]
- 118372490: ras-related protein Rab-11B-like [K07905]
- 118373930: ras-related protein Rab-11B-like [K07905]
- 118373932: ras-related protein Rab-11B-like [K07905]
- 118389046: ras-related protein Rab-11B [K07905]
- 118402274: ras-related protein Rab-11B-like [K07905]
- 118357551: ADP-ribosylation factor 1-like [K07937]
- 118367275: ADP-ribosylation factor 1-like [K07937]
- 118374660: ADP-ribosylation factor 2 [K07937]
- arf2a (118375731): ADP-ribosylation factor 2a [K07937]
- 118394814: ADP-ribosylation factor 1 [K07937]
- arf1 (118401961): ADP-ribosylation factor 1 [K07937]
- arf3a (118360102): ADP-ribosylation factor 3a [K07938]
- 118360681: ADP-ribosylation factor 3 [K07938]
- 118366176: ADP-ribosylation factor 4 [K07939]
- 118371472: ADP-ribosylation factor 4-like [K07939]
- 118392294: ADP-ribosylation factor 4 [K07939]
- 118396751: ADP-ribosylation factor 4-like [K07939]
- 118401201: ADP-ribosylation factor 4-like [K07939]
- 127910051: ADP-ribosylation factor 4-like isoform X1 [K07939]
- 118362526: ADP-ribosylation factor 6-like [K07941]
- 118368271: ADP-ribosylation factor 6-like [K07941]
- 118371783: ADP-ribosylation factor 6-like [K07941]
- 118398428: ADP-ribosylation factor 6 [K07941]
- 118373255: G protein-coupled receptor kinase 5-like isoform X1 [K08291; EC 2.7.11.16]
- 118378501: G protein-coupled receptor kinase 6-like isoform X1 [K08291; EC 2.7.11.16]
- 118385411: G protein-coupled receptor kinase 5-like [K08291; EC 2.7.11.16]
- 118387404: G protein-coupled receptor kinase 5-like isoform X1 [K08291; EC 2.7.11.16]
- 118391130: G protein-coupled receptor kinase 6-like [K08291; EC 2.7.11.16]
- 118393463: G protein-coupled receptor kinase 5 isoform X1 [K08291; EC 2.7.11.16]
- 127929354: LOW QUALITY PROTEIN: G protein-coupled receptor kinase 4-like [K08291; EC 2.7.11.16]
- 118358854: putative tyrosine-protein phosphatase auxilin [K09526]
- 118385396: putative tyrosine-protein phosphatase auxilin isoform X1 [K09526]
- 118359574: F-actin-capping protein subunit alpha-1-like isoform X2 [K10364]
- 118370722: F-actin-capping protein subunit alpha-2 [K10364]
- 118388255: F-actin-capping protein subunit alpha-1 [K10364]
- 118399976: F-actin-capping protein subunit alpha-1-like [K10364]
- 118400970: F-actin-capping protein subunit alpha-2-like isoform X1 [K10364]
- capzb (118388529): F-actin-capping protein subunit beta isoform X1 [K10365]
- 118400276: F-actin-capping protein subunit beta isoforms 1 and 2 isoform X1 [K10365]
- 118360289: kinesin heavy chain-like [K10396; EC 5.6.1.3]
- kif5aa (118361352): kinesin family member 5Aa isoform X1 [K10396; EC 5.6.1.3]
- 118361561: kinesin-1 heavy chain-like [K10396; EC 5.6.1.3]
- kif5c (118366665): kinesin heavy chain [K10396; EC 5.6.1.3]
- kif5ab (118374409): kinesin heavy chain isoform X1 [K10396; EC 5.6.1.3]
- 118374584: kinesin-1 heavy chain [K10396; EC 5.6.1.3]
- 118383662: kinesin heavy chain-like [K10396; EC 5.6.1.3]
- 118394929: kinesin-1 heavy chain isoform X1 [K10396; EC 5.6.1.3]
- 118399904: kinesin heavy chain-like isoform X1 [K10396; EC 5.6.1.3]
- 118401783: kinesin-1 heavy chain-like isoform X1 [K10396; EC 5.6.1.3]
- 118362438: E3 ubiquitin-protein ligase NEDD4-like isoform X1 [K10591; EC 2.3.2.26]
- 118378437: LOW QUALITY PROTEIN: E3 ubiquitin-protein ligase NEDD4-like [K10591; EC 2.3.2.26]
- sh3gl3b (118395773): endophilin-A3b isoform X1 [K11247]
- 127915554: endophilin-A1-like [K11247]
- sh3glb1a (118372589): endophilin-B1a [K11248]
- 127920688: endophilin-B2-like [K11248]
- 118358644: AP-2 complex subunit alpha-2-like isoform X1 [K11824]
- 118360063: AP-2 complex subunit alpha-2 isoform X1 [K11824]
- ap2a1 (118384250): AP-2 complex subunit alpha-2 isoform X1 [K11824]
- 118393956: AP-2 complex subunit alpha-2-like isoform X1 [K11824]
- ap2b1 (118390024): AP-2 complex subunit beta-1 [K11825]
- 118391100: AP-2 complex subunit beta-1 [K11825]
- usp8 (127921370): ubiquitin carboxyl-terminal hydrolase 8 [K11839; EC 3.4.19.12]
- 118379946: STAM-binding protein-like A isoform X1 [K11866; EC 3.4.19.12]
- 118359949: E3 ubiquitin-protein ligase NRDP1 [K11981; EC 2.3.2.27]
- 118360780: E3 ubiquitin-protein ligase NRDP1-like [K11981; EC 2.3.2.27]
- 118388711: E3 ubiquitin-protein ligase NRDP1-like [K11981; EC 2.3.2.27]
- 118400418: E3 ubiquitin-protein ligase NRDP1-like isoform X1 [K11981; EC 2.3.2.27]
- 118383184: hepatocyte growth factor-regulated tyrosine kinase substrate [K12182]
- tsg101a (118396272): LOW QUALITY PROTEIN: tumor susceptibility 101a [K12183]
- vps28 (118370973): vacuolar protein sorting-associated protein 28 homolog [K12184]
- 118399613: vacuolar protein sorting-associated protein 28 homolog [K12184]
- 118358497: LOW QUALITY PROTEIN: vacuolar protein sorting-associated protein 37B-like [K12185]
- 118362989: vacuolar protein sorting-associated protein 37C-like [K12185]
- 118373306: vacuolar protein sorting-associated protein 37B-like [K12185]
- 118374439: LOW QUALITY PROTEIN: vacuolar protein sorting-associated protein 37A [K12185]
- 118385417: vacuolar protein sorting-associated protein 37B-like [K12185]
- 118390014: vacuolar protein sorting-associated protein 37D-like [K12185]
- 118391088: vacuolar protein sorting-associated protein 37D-like [K12185]
- 118393415: vacuolar protein sorting-associated protein 37B [K12185]
- 118394999: vacuolar protein sorting-associated protein 37D-like [K12185]
- vps37c (118395455): vacuolar protein sorting-associated protein 37C [K12185]
- 127923144: vacuolar protein sorting-associated protein 37A-like [K12185]
- 118358281: ESCRT-I complex subunit MVB12 [K12186]
- mvb12ba (118372079): ESCRT-I complex subunit MVB12 [K12186]
- snf8 (118366871): vacuolar-sorting protein SNF8 [K12188]
- 118380769: vacuolar protein-sorting-associated protein 25-like isoform X2 [K12189]
- vps25 (118402867): vacuolar protein-sorting-associated protein 25 [K12189]
- vps36 (118381560): vacuolar protein-sorting-associated protein 36 [K12190]
- 118366855: charged multivesicular body protein 2a-like [K12191]
- 118402686: charged multivesicular body protein 2a [K12191]
- 118371339: charged multivesicular body protein 2b [K12192]
- 118377265: charged multivesicular body protein 2b [K12192]
- 118382530: charged multivesicular body protein 2b-like [K12192]
- chmp3 (118362554): charged multivesicular body protein 3 isoform X1 [K12193]
- 118368253: charged multivesicular body protein 3 isoform X1 [K12193]
- 118359691: charged multivesicular body protein 4b-like [K12194]
- 118361342: charged multivesicular body protein 4c-like [K12194]
- chmp4ba (118370063): charged multivesicular body protein 4b [K12194]
- 118388916: charged multivesicular body protein 4b-like [K12194]
- 118375420: charged multivesicular body protein 6-like [K12195]
- chmp6b (118397643): charged multivesicular body protein 6 [K12195]
- 118359163: vacuolar protein sorting-associated protein 4B-like [K12196]
- 118390606: vacuolar protein sorting-associated protein 4B-like [K12196]
- 118394743: vacuolar protein sorting-associated protein 4B isoform X1 [K12196]
- 118396603: vacuolar protein sorting-associated protein 4A-like isoform X1 [K12196]
- vps4a (118401330): vacuolar protein sorting-associated protein 4A [K12196]
- 118402030: vacuolar protein sorting-associated protein 4B-like isoform X1 [K12196]
- chmp1b (118390244): charged multivesicular body protein 1b [K12197]
- 118391305: charged multivesicular body protein 1b-like [K12197]
- 118396605: charged multivesicular body protein 1a-like [K12197]
- 118401328: charged multivesicular body protein 1a [K12197]
- 118361495: charged multivesicular body protein 5-like [K12198]
- 118386915: vacuolar protein sorting-associated protein VTA1 [K12199]
- vta1 (118398645): vacuolar protein sorting-associated protein VTA1 [K12199]
- 118380286: programmed cell death 6-interacting protein-like isoform X1 [K12200]
- pdcd6ip (118399558): programmed cell death 6-interacting protein isoform X1 [K12200]
- ehd2b (118373250): EH domain-containing protein 2 [K12469]
- ehd2a (118374877): EH domain-containing protein 2 [K12469]
- 118378554: EH domain-containing protein 2 [K12469]
- 118369943: SH3 domain-containing kinase-binding protein 1 [K12470]
- sh3kbp1 (118373643): SH3 domain-containing kinase-binding protein 1 [K12470]
- epn1a (118374044): epsin-1 isoform X1 [K12471]
- 127914240: LOW QUALITY PROTEIN: epsin-1-like [K12471]
- epn3a (127930301): epsin-3 isoform X1 [K12471]
- 118359130: LOW QUALITY PROTEIN: epidermal growth factor receptor substrate 15-like [K12472]
- eps15 (118391104): epidermal growth factor receptor substrate 15 isoform X1 [K12472]
- 118365561: low-density lipoprotein receptor-like [K12473]
- 118384659: low-density lipoprotein receptor-like isoform X1 [K12473]
- ehd4 (118362715): EH domain-containing protein 4 [K12477]
- 118368116: EH domain-containing protein 4-like [K12477]
- 118395802: early endosome antigen 1 [K12478]
- eea1 (118401099): early endosome antigen 1 [K12478]
- 118399373: vacuolar protein sorting-associated protein 45-like [K12479]
- rabep1 (118390015): Rab GTPase-binding effector protein 1 [K12480]
- 118391090: Rab GTPase-binding effector protein 1 [K12480]
- 118363260: EH domain-containing protein 1-like isoform X1 [K12483]
- 118381224: EH domain-containing protein 1-like [K12483]
- ehd1b (118385108): EH domain-containing protein 1b [K12483]
- 118390373: EH domain-containing protein 1-like [K12483]
- 118362036: rab11 family-interacting protein 2 [K12484]
- 118369513: rab11 family-interacting protein 2-like [K12484]
- rab11fip5b (118384219): uncharacterized protein LOC118384219 isoform X2 [K12484]
- rab11fip1b (118387655): calponin homology domain-containing protein DDB_G0272472 isoform X1 [K12484]
- 118393202: titin-like isoform X1 [K12484]
- rab11fip3 (118365896): rab11 family-interacting protein 3 isoform X2 [K12485]
- 118379045: stromal membrane-associated protein 1 [K12486]
- 127910029: stromal membrane-associated protein 2-like isoform X1 [K12486]
- 118360329: arf-GAP with coiled-coil, ANK repeat and PH domain-containing protein 3-like isoform X1 [K12489]
- 118360754: arf-GAP with coiled-coil, ANK repeat and PH domain-containing protein 3-like [K12489]
- acap1 (118368783): arf-GAP with coiled-coil, ANK repeat and PH domain-containing protein 1 isoform X1 [K12489]
- 118378133: arf-GAP with coiled-coil, ANK repeat and PH domain-containing protein 3-like [K12489]
- 118386829: arf-GAP with coiled-coil, ANK repeat and PH domain-containing protein 2-like isoform X4 [K12489]
- 118391995: arf-GAP with coiled-coil, ANK repeat and PH domain-containing protein 1-like [K12489]
- zgc:162872 (118397031): BAR_ACAPs and ArfGap_ACAP domain-containing protein isoform X1 [K12489]
- 118400692: arf-GAP with coiled-coil, ANK repeat and PH domain-containing protein 2-like isoform X1 [K12489]
- 118401968: arf-GAP with GTPase, ANK repeat and PH domain-containing protein 3-like isoform X1 [K12491]
- 118388726: ADP-ribosylation factor GTPase-activating protein 1-like isoform X1 [K12492]
- 118400433: ADP-ribosylation factor GTPase-activating protein 1-like isoform X1 [K12492]
- psda (118369615): uncharacterized protein psda isoform X1 [K12494]
- psd3l (118372031): PH and SEC7 domain-containing protein 3 [K12494]
- nedd4l (118391573): uncharacterized protein nedd4l isoform X1 [K13305; EC 2.3.2.26]
- 118365557: riboflavin-binding protein-like [K13649]
- 118384653: riboflavin-binding protein-like [K13649]
- folr (118394795): folate receptor [K13649]
- 118358197: phosphatidylinositol 4-phosphate 5-kinase-like protein 1 isoform X1 [K13712; EC 2.7.1.68]
- 118385535: phosphatidylinositol 4-phosphate 5-kinase-like protein 1 isoform X1 [K13712; EC 2.7.1.68]
- pip5kl1 (118387348): phosphatidylinositol 4-phosphate 5-kinase-like protein 1 [K13712; EC 2.7.1.68]
- 118393049: phosphatidylinositol 4-phosphate 5-kinase-like protein 1 isoform X1 [K13712; EC 2.7.1.68]
- 118358311: charged multivesicular body protein 7-like [K15053]
- 118393176: charged multivesicular body protein 7-like [K15053]
- 118365009: actin-related protein 2-A [K17260]
- 118368899: actin-related protein 2-like [K17260]
- 118379151: actin-related protein 2-A-like [K17260]
- 118389162: actin-related protein 2-A-like isoform X1 [K17260]
- 118392127: actin-related protein 2 [K17260]
- 118373349: sorting nexin-1/2 [K17917]
- snx2 (118393620): sorting nexin-1/2 [K17917]
- snx1a (118396356): sorting nexin-1/2 [K17917]
- 118366881: sorting nexin-4 isoform X1 [K17919]
- 118386322: sorting nexin-4-like isoform X1 [K17919]
- 118375885: arf-GAP with Rho-GAP domain, ANK repeat and PH domain-containing protein 1-like isoform X1 [K18439]
- 118384952: arf-GAP with Rho-GAP domain, ANK repeat and PH domain-containing protein 1-like [K18439]
- 118390200: arf-GAP with Rho-GAP domain, ANK repeat and PH domain-containing protein 1 isoform X1 [K18439]
- 118390543: arf-GAP with Rho-GAP domain, ANK repeat and PH domain-containing protein 1-like [K18439]
- 118391796: arf-GAP with Rho-GAP domain, ANK repeat and PH domain-containing protein 1-like isoform X1 [K18439]
- arap2 (118392685): Arf-GAP with Rho-GAP domain, ANK repeat and PH domain-containing protein 2 [K18440]
- 118377580: cytohesin-2 isoform X1 [K18441]
- 118402929: cytohesin-3-like [K18441]
- 127930056: cytohesin-3-like isoform X1 [K18441]
- arfgef2 (118361048): brefeldin A-inhibited guanine nucleotide-exchange protein 2 isoform X1 [K18442]
- wash1 (118396766): WASH complex subunit 1 [K18461]
- 118401166: WASH complex subunit 1 [K18461]
- washc2c (118366111): WASH complex subunit 2 [K18462]
- 118369859: WASH complex subunit 2 [K18462]
- washc4 (118359271): WASH complex subunit 4 [K18465]
- 118358375: vacuolar protein sorting-associated protein 35-like isoform X1 [K18468]
- 118363784: actin-related protein 3-like [K18584]
- 118367185: actin-related protein 3-like [K18584]
- 118370234: actin-related protein 3 [K18584]
- 118370514: actin-related protein 3B-like [K18584]
- 118385915: actin-related protein 3-like [K18584]
- 118360221: LOW QUALITY PROTEIN: protein kinase C zeta type [K18952; EC 2.7.11.13]
- 127913179: protein kinase C zeta type-like isoform X1 [K18952; EC 2.7.11.13]
- sparta (118384887): spartin a isoform X1 [K19366]
- spg21 (118370486): maspardin [K19367]
- 118382035: protrudin [K19368]
- zfyve27 (127931950): protrudin [K19368]
- wipf1b (118383605): WAS/WASL-interacting protein family member 1 [K19475]
- 118384443: LOW QUALITY PROTEIN: WAS/WASL-interacting protein family member 2-like [K19475]
- 118389274: WAS/WASL-interacting protein family member 2-like [K19475]
- wipf3 (127909142): WAS/WASL-interacting protein family member 3 isoform X1 [K19475]
- sh3glb2a (118358198): endophilin-B2 [K21269]
- 118387351: endophilin-B2 [K21269]
- 118393050: endophilin-B2 [K21269]
- cblb (118366066): E3 ubiquitin-protein ligase CBL-B [K22517; EC 2.3.2.27]
- 118367859: E3 ubiquitin-protein ligase CBL-like isoform X1 [K22518; EC 2.3.2.27]
- 118375780: E3 ubiquitin-protein ligase CBL-like isoform X1 [K22518; EC 2.3.2.27]
- dnm2a (118378121): dynamin-3 [K23484; EC 3.6.5.5]
- smad3b (118374231): mothers against decapentaplegic homolog 3 [K23605]
- 127927370: mothers against decapentaplegic homolog 3 [K23605]
- 118359310: LOW QUALITY PROTEIN: actin nucleation-promoting factor WASL-like [K23612]
- 118366232: actin nucleation-promoting factor WASL-like [K23612]
- 118392347: actin nucleation-promoting factor WASL-like isoform X1 [K23612]
- 118396462: actin nucleation-promoting factor WASL-like isoform X1 [K23612]
- si:dkey-197j19.6 (118400320): actin nucleation-promoting factor WAS isoform X1 [K23612]
- chmp4c (118375482): charged multivesicular body protein 4c [K24782]
